Pathway: Pyrimidine metabolism - Arcanobacterium pinnipediorum
KEGG pathway apii00240
Organism: Arcanobacterium pinnipediorum (Prokaryotes > Bacteria > Actinomycetota > Arcanobacterium)
The steps and any description are KEGG's general ones. This genome's genes are matched to them by orthology.
Class: Metabolism > Nucleotide metabolism

Deoxyribonucleotide biosynthesis, ADP/GDP/CDP/UDP => dATP/dGTP/dCTP/dUTP (module M00053, complete in this genome)
(1) ADP => dADP. dADP + Thioredoxin disulfide + H2O <=> Thioredoxin + ADP (R02017, EC 1.17.4.1). Catalysed by ribonucleoside-diphosphate reductase alpha chain: nrdE (NG665_00420); ribonucleoside-diphosphate reductase beta chain: nrdF (NG665_00430).
(2) dADP => dATP. ATP + dADP <=> ADP + dATP (R01137, EC 2.7.4.6). Catalysed by nucleoside-diphosphate kinase: ndk (NG665_02765).
(3) New starting compound: GDP => dGDP. dGDP + Thioredoxin disulfide + H2O <=> GDP + Thioredoxin (R02019, EC 1.17.4.1). Catalysed by ribonucleoside-diphosphate reductase alpha chain: nrdE; ribonucleoside-diphosphate reductase beta chain: nrdF.
(4) dGDP => dGTP. ATP + dGDP <=> ADP + dGTP (R01857, EC 2.7.4.6). Catalysed by nucleoside-diphosphate kinase: ndk.
(5) New starting compound: CDP => dCDP. dCDP + Thioredoxin disulfide + H2O <=> Thioredoxin + CDP (R02024, EC 1.17.4.1). Catalysed by ribonucleoside-diphosphate reductase alpha chain: nrdE; ribonucleoside-diphosphate reductase beta chain: nrdF.
(6) dCDP <=> dCTP. ATP + dCDP <=> ADP + dCTP (R02326, EC 2.7.4.6). Catalysed by nucleoside-diphosphate kinase: ndk.
(7) New starting compound: UDP => dUDP. dUDP + Thioredoxin disulfide + H2O <=> Thioredoxin + UDP (R02018, EC 1.17.4.1). Catalysed by ribonucleoside-diphosphate reductase alpha chain: nrdE; ribonucleoside-diphosphate reductase beta chain: nrdF.
(8) dUDP <=> dUTP. ATP + dUDP <=> ADP + dUTP (R02331, EC 2.7.4.6). Catalysed by nucleoside-diphosphate kinase: ndk.

De novo pyrimidine biosynthesis, glutamine (+ PRPP) => UMP (module M00051, partly present)
(1) L-Glutamine => Carbamoyl phosphate. 2 ATP + L-Glutamine + HCO3- + H2O <=> 2 ADP + Orthophosphate + L-Glutamate + Carbamoyl phosphate (R00575, EC 6.3.5.5). Catalysed by carbamoyl-phosphate synthase large subunit: carB (NG665_05140).
(2) Carbamoyl phosphate => N-Carbamoyl-L-aspartate. Carbamoyl phosphate + L-Aspartate <=> Orthophosphate + N-Carbamoyl-L-aspartate (R01397, EC 2.1.3.2). Catalysed by aspartate carbamoyltransferase catalytic subunit: pyrB (NG665_05115).
(3) N-Carbamoyl-L-aspartate <=> (S)-Dihydroorotate. (S)-Dihydroorotate + H2O <=> N-Carbamoyl-L-aspartate (R01993, EC 3.5.2.3). Catalysed by dihydroorotase: NG665_05145.
(4) (S)-Dihydroorotate <=> Orotate. (S)-Dihydroorotate + NAD+ <=> Orotate + H+ + NADH (R01869, EC 1.3.1.14). Catalysed by dihydroorotate dehydrogenase electron transfer subunit: NG665_05135; dihydroorotate dehydrogenase (NAD+) catalytic subunit: NG665_05130.
(5) Orotate + 5-Phospho-alpha-D-ribose 1-diphosphate <=> Orotidine 5'-phosphate. Orotidine 5'-phosphate + Diphosphate <=> Orotate + 5-Phospho-alpha-D-ribose 1-diphosphate (R01870, EC 2.4.2.10). Catalysed by orotate phosphoribosyltransferase: pyrE (NG665_05120).
(6) Orotidine 5'-phosphate => UMP. Orotidine 5'-phosphate <=> UMP + CO2 (R00965, EC 4.1.1.23). Catalysed by orotidine-5'-phosphate decarboxylase: pyrF (NG665_05125).

Pyrimidine deoxyribonucleotide biosynthesis, UDP => dTTP (module M00938, partly present)
(1) UDP => dUDP. Reaction R02018 (nrdE, nrdF), as in step 7 of module M00053.
(2) dUDP <=> dUTP. Reaction R02331 (ndk), as in step 8 of module M00053.
(3) dUTP => dUMP. Reaction R02100. No gene is listed for this step.
(4) dUMP => dTMP. dUMP + 5,10-Methylenetetrahydrofolate <=> Dihydrofolate + dTMP (R02101, EC 2.1.1.45). Catalysed by thymidylate synthase: NG665_01935.
(5) dTMP => dTDP. ATP + dTMP <=> ADP + dTDP (R02094, EC 2.7.4.9). Catalysed by dTMP kinase: tmk (NG665_08005).
(6) dTDP <=> dTTP. ATP + dTDP <=> ADP + dTTP (R02093, EC 2.7.4.6). Catalysed by nucleoside-diphosphate kinase: ndk.

Pyrimidine ribonucleotide biosynthesis, UMP => UDP/UTP,CDP/CTP (module M00052, partly present)
(1) UMP <=> UDP. ATP + UMP <=> ADP + UDP (R00158, EC 2.7.4.22). Catalysed by uridylate kinase: pyrH (NG665_02985).
(2) UDP <=> UTP. ATP + UDP <=> ADP + UTP (R00156, EC 2.7.4.6). Catalysed by nucleoside-diphosphate kinase: ndk.
(3) UTP => CTP. Reaction R00571 or R00573. No gene is listed for this step.
(4) CTP <=> CDP. ATP + CDP <=> ADP + CTP (R00570, EC 2.7.4.6). Catalysed by nucleoside-diphosphate kinase: ndk.

Further reactions
  Uracil => UMP. UMP + Diphosphate <=> Uracil + 5-Phospho-alpha-D-ribose 1-diphosphate (R00966, EC 2.4.2.9). Catalysed by uracil phosphoribosyltransferase: upp (NG665_08190).
  UMP => Uridine. UMP + H2O <=> Uridine + Orthophosphate (R00963, EC 3.1.3.5). Catalysed by 5'-nucleotidase: NG665_06020.
  Uridine => UMP. ATP + Uridine <=> ADP + UMP (R00964, EC 2.7.1.48). Catalysed by uridine kinase: udk (NG665_06850).
  Uridine => UMP. UTP + Uridine <=> UDP + UMP (R00967). Catalysed by uridine kinase: udk.
  Uridine => UMP. GTP + Uridine <=> GDP + UMP (R00968, EC 2.7.1.48). Catalysed by uridine kinase: udk.
  Uridine => UMP. ITP + Uridine <=> IDP + UMP (R00970). Catalysed by uridine kinase: udk.
  Uridine => UMP. dGTP + Uridine <=> dGDP + UMP (R01880). Catalysed by uridine kinase: udk.
  Uridine => UMP. dTTP + Uridine <=> dTDP + UMP (R02097). Catalysed by uridine kinase: udk.
  Uridine => UMP. dCTP + Uridine <=> dCDP + UMP (R02327). Catalysed by uridine kinase: udk.
  Uridine => UMP. dUTP + Uridine <=> dUDP + UMP (R02332). Catalysed by uridine kinase: udk.
  dUMP => dUDP. ATP + dUMP <=> ADP + dUDP (R02098, EC 2.7.4.9). Catalysed by dTMP kinase: tmk.
  dUMP => Deoxyuridine. dUMP + H2O <=> Deoxyuridine + Orthophosphate (R02102, EC 3.1.3.5). Catalysed by 5'-nucleotidase: NG665_06020.
  Deoxyuridine => dUMP. ATP + Deoxyuridine <=> ADP + dUMP (R02099, EC 2.7.1.21). Catalysed by thymidine kinase: NG665_03880.
  Deoxyuridine <=> Uracil. Deoxyuridine + Orthophosphate <=> Uracil + 2-Deoxy-D-ribose 1-phosphate (R02484, EC 2.4.2.4). Catalysed by thymidine phosphorylase: NG665_06175.
  dTMP => Thymidine. dTMP + H2O <=> Thymidine + Orthophosphate (R01569, EC 3.1.3.5). Catalysed by 5'-nucleotidase: NG665_06020.
  Thymidine => dTMP. ATP + Thymidine <=> ADP + dTMP (R01567, EC 2.7.1.21). Catalysed by thymidine kinase: NG665_03880.
  Thymidine <=> Thymine + 2-Deoxy-D-ribose 1-phosphate. Thymidine + Orthophosphate <=> Thymine + 2-Deoxy-D-ribose 1-phosphate (R01570, EC 2.4.2.4). Catalysed by thymidine phosphorylase: NG665_06175.
  dTTP => dTMP. dTTP + H2O <=> dTMP + Diphosphate (R11323, EC 3.6.1.-). Catalysed by nucleoside triphosphate pyrophosphatase: NG665_07040.
  UTP => UMP. UTP + H2O <=> UMP + Diphosphate (R00662, EC 3.6.1.-). Catalysed by nucleoside triphosphate pyrophosphatase: NG665_07040.
  UTP => dUTP. UTP + Formate <=> dUTP + CO2 + H2O (R11635, EC 1.1.98.6). Catalysed by ribonucleoside-triphosphate reductase (formate): NG665_08025.
  CTP => CMP. CTP + H2O <=> CMP + Diphosphate (R00515, EC 3.6.1.-). Catalysed by nucleoside triphosphate pyrophosphatase: NG665_07040.
  Cytidine => CMP. ATP + Cytidine <=> ADP + CMP (R00513, EC 2.7.1.48). Catalysed by uridine kinase: udk.
  CMP => Cytidine. CMP + H2O <=> Cytidine + Orthophosphate (R00511, EC 3.1.3.5). Catalysed by 5'-nucleotidase: NG665_06020.
  Cytidine => CMP. UTP + Cytidine <=> UDP + CMP (R00516). Catalysed by uridine kinase: udk.
  CMP <=> CDP. ATP + CMP <=> ADP + CDP (R00512, EC 2.7.4.25). Catalysed by CMP/dCMP kinase: cmk (NG665_04390).
  dCMP => Deoxycytidine. dCMP + H2O <=> Deoxycytidine + Orthophosphate (R01664, EC 3.1.3.5). Catalysed by 5'-nucleotidase: NG665_06020.
  dCMP <=> dCDP. ATP + dCMP <=> ADP + dCDP (R01665, EC 2.7.4.25). Catalysed by CMP/dCMP kinase: cmk.
  2'-Deoxy-5-hydroxymethylcytidine-5'-diphosphate => 2'-Deoxy-5-hydroxymethylcytidine-5'-triphosphate. 2'-Deoxy-5-hydroxymethylcytidine-5'-diphosphate + ATP <=> 2'-Deoxy-5-hydroxymethylcytidine-5'-triphosphate + ADP (R00139, EC 2.7.4.6). Catalysed by nucleoside-diphosphate kinase: ndk.
  Deoxycytidine => Deoxyuridine. Deoxycytidine + H2O <=> Deoxyuridine + Ammonia (R02485, EC 3.5.4.5). Catalysed by cytidine deaminase: NG665_06180.
  dCTP => dUTP. dCTP + H2O <=> dUTP + Ammonia (R02325, EC 3.5.4.13). Catalysed by dCTP deaminase: dcd (NG665_00610).
  Cytidine => CMP. GTP + Cytidine <=> GDP + CMP (R00517, EC 2.7.1.48). Catalysed by uridine kinase: udk.
  Cytidine => CMP. dATP + Cytidine <=> dADP + CMP (R01548). Catalysed by uridine kinase: udk.
  Cytidine => Uridine. Cytidine + H2O <=> Uridine + Ammonia (R01878, EC 3.5.4.5). Catalysed by cytidine deaminase: NG665_06180.
  Cytidine => CMP. dGTP + Cytidine <=> dGDP + CMP (R02091). Catalysed by uridine kinase: udk.
  Cytidine => CMP. dCTP + Cytidine <=> dCDP + CMP (R02371). Catalysed by uridine kinase: udk.
  Cytidine => CMP. dUTP + Cytidine <=> dUDP + CMP (R02372). Catalysed by uridine kinase: udk.
  CTP => dCTP. CTP + Formate <=> dCTP + CO2 + H2O (R11636, EC 1.1.98.6). Catalysed by ribonucleoside-triphosphate reductase (formate): NG665_08025.

Modules complete in this genome
  Deoxyribonucleotide biosynthesis, ADP/GDP/CDP/UDP => dATP/dGTP/dCTP/dUTP (M00053)
